# Oxidative phosphorylation - Pantoea phytostimulans
KEGG pathway pphi00190
Organism: Pantoea phytostimulans (Prokaryotes > Bacteria > Enterobacteria > Pantoea)
Genes are placed on KEGG's reference pathway by orthology. The organism may not use every step.
Only part of this genome's gene assignments is listed here.
Class: Metabolism > Energy metabolism

Reactions
  Succinate + Quinone => Fumarate + Hydroquinone. Quinone + Succinate <=> Hydroquinone + Fumarate (R02164, EC 1.3.5.1). Catalysed by succinate dehydrogenase flavoprotein subunit: sdhA (ACF2G4_01610); succinate dehydrogenase iron-sulfur subunit: ACF2G4_01615; succinate dehydrogenase cytochrome b subunit: sdhC (ACF2G4_01600); succinate dehydrogenase membrane anchor subunit: sdhD (ACF2G4_01605).
  Ubiquinone + NADH + H+ => Ubiquinol + NAD+. Ubiquinone + NADH + H+ + 4 H+ <=> Ubiquinol + NAD+ + 4 H+ (R11945, EC 7.1.1.2). Catalysed by NADH-quinone oxidoreductase subunit B: ACF2G4_08535; NADH-quinone oxidoreductase subunit E: nuoE (ACF2G4_08525); NADH-quinone oxidoreductase subunit F: nuoF (ACF2G4_08520); NADH-quinone oxidoreductase subunit G: nuoG (ACF2G4_08515); NADH-quinone oxidoreductase subunit H: nuoH (ACF2G4_08510); NADH-quinone oxidoreductase subunit I: nuoI (ACF2G4_08505); NADH-quinone oxidoreductase subunit J: nuoJ (ACF2G4_08500); NADH-quinone oxidoreductase subunit K: nuoK (ACF2G4_08495); NADH-quinone oxidoreductase subunit L: nuoL (ACF2G4_08490); NADH-quinone oxidoreductase subunit M: nuoM (ACF2G4_08485); NADH-quinone oxidoreductase subunit N: nuoN (ACF2G4_08480).

Other genes on the map
  cydX (ACF2G4_01650): cytochrome bd-I ubiquinol oxidase subunit X [K00424; EC 7.1.1.7]
  ACF2G4_11140: cytochrome ubiquinol oxidase subunit I [K00425; EC 7.1.1.7]
  ppk1 (ACF2G4_09545): polyphosphate kinase [K00937; EC 2.7.4.1]
  atpB (ACF2G4_14410): F-type H+-transporting ATPase subunit a [K02108]
  atpF (ACF2G4_14420): F-type H+-transporting ATPase subunit b [K02109]
  atpE (ACF2G4_14415): F-type H+-transporting ATPase subunit c [K02110]
  atpA (ACF2G4_14430): F-type H+/Na+-transporting ATPase subunit alpha [K02111; EC 7.1.2.2, 7.2.2.1]
  atpD (ACF2G4_14440): F-type H+/Na+-transporting ATPase subunit beta [K02112; EC 7.1.2.2, 7.2.2.1]
  atpH (ACF2G4_14425): F-type H+-transporting ATPase subunit delta [K02113]
  ACF2G4_14445: F0F1 ATP synthase subunit epsilon [K02114]
  atpG (ACF2G4_14435): F-type H+-transporting ATPase subunit gamma [K02115]
  cyoE (ACF2G4_00560): heme o synthase [K02257; EC 2.5.1.141]
  cyoB (ACF2G4_00575): cytochrome o ubiquinol oxidase subunit I [K02298; EC 7.1.1.3]

Modules complete in this genome
  NADH:quinone oxidoreductase, prokaryotes (M00144)
  Succinate dehydrogenase, prokaryotes (M00149)
  F-type ATPase, prokaryotes and chloroplasts (M00157)
